Pyrimidine biosynthesis in Zhouia spongiae HN-Y44

Genome GCF_022760175.1 (Bacteroidota); 9 of 10 orthologous groups present.

- PyrB, Asparta (COG0540; Hte carbamoyltransferase, catalytic subunit): MQE36_RS16505 (WP_242937072.1, 309 aa)
- AllB, Dihydroorotase (COG0044; EC 3.5.2.3): MQE36_RS07100 (WP_242938469.1, 446 aa), MQE36_RS13695 (WP_242936544.1, 422 aa)
  (S)-dihydroorotate + H2O = N-carbamoyl-L-aspartate + H(+)
- PyrD, Dihydroorotate dehydrogenase (COG0167; EC 1.3.5.2): MQE36_RS00595 (WP_242937274.1, 337 aa)
  (S)-dihydroorotate + a quinone = orotate + a quinol
- PyrE, Orotate phosphoribosyltransferase (COG0461; EC 2.4.2.10): MQE36_RS01220 (WP_242937386.1, 217 aa)
  orotidine 5'-phosphate + diphosphate = orotate + 5-phospho-alpha-D-ribose 1-diphosphate
- PyrF, Orotidine-5'-phosphate decarboxylase (COG0284; EC 4.1.1.23): MQE36_RS09685 (WP_242935778.1, 274 aa)
  orotidine 5'-phosphate + H(+) = UMP + CO2
- Adk, Adenylate kinase (COG0563; EC 2.7.4.3): MQE36_RS08595 (WP_242938746.1, 377 aa)
  AMP + ATP = 2 ADP
- PyrH, Uridylate kinase (COG0528; EC 2.7.4.22): MQE36_RS02855 (WP_242937692.1, 235 aa)
  UMP + ATP = UDP + ADP
- Ndk, Nucleoside diphosphate kinase (COG0105; EC 2.7.4.6): MQE36_RS10695 (WP_242935963.1, 139 aa)
  (1) a ribonucleoside 5'-diphosphate + ATP = a ribonucleoside 5'-triphosphate + ADP. (2) a 2'-deoxyribonucleoside 5'-diphosphate + ATP = a 2'-deoxyribonucleoside 5'-triphosphate + ADP
- PyrG, CTP synthase (UTP-ammonia lyase) (COG0504; EC 6.3.4.2): MQE36_RS00510 (WP_242937258.1, 544 aa)
  UTP + L-glutamine + ATP + H2O = CTP + L-glutamate + ADP + phosphate + 2 H(+)
Not found in this genome: PyrC (COG0418)
